Organism: Streptomyces pristinaespiralis ATCC 25486. Proteins placed by automatic annotation (unreviewed entries).

Member: ribonucleoside-diphosphate reductase (EC 1.17.4.1). Genes: SSDG_02481 (B5HB72), SSDG_02482 (B5HB73)
  a 2'-deoxyribonucleoside 5'-diphosphate + [thioredoxin]-disulfide + H2O = a ribonucleoside 5'-diphosphate + [thioredoxin]-dithiol [RHEA:23252]

Pathway: DNA replication (genetic information processing) in Streptomyces pristinaespiralis ATCC 25486.
